A KEGG organism pathway
Organism: Sellimonas intestinalis (Prokaryotes > Bacteria > Clostridia > Sellimonas)
Projected from a reference pathway through KEGG orthologs, so not all of it need apply to this organism.

[Reaction sequence 1 (genes listed for only part of it)]
1. Malonyl-[acyl-carrier protein] => Malonyl-[acp] methyl ester. Reaction R09543. No gene is listed for this step.
2. Malonyl-[acp] methyl ester => 3-Ketoglutaryl-[acp] methyl ester. Malonyl-[acp] methyl ester + Malonyl-[acyl-carrier protein] <=> 3-Ketoglutaryl-[acp] methyl ester + CO2 + Acyl-carrier protein (R10115, EC 2.3.1.179). Catalysed by 3-oxoacyl-[acyl-carrier-protein] synthase II: fabF (K5I26_05645).
3. 3-Ketoglutaryl-[acp] methyl ester => 3-Hydroxyglutaryl-[acp] methyl ester. 3-Ketoglutaryl-[acp] methyl ester + NADPH + H+ <=> 3-Hydroxyglutaryl-[acp] methyl ester + NADP+ (R10116, EC 1.1.1.100). Catalysed by 3-oxoacyl-[acyl-carrier protein] reductase: fabG (K5I26_05640), K5I26_06320, K5I26_06930.
4. 3-Hydroxyglutaryl-[acp] methyl ester => Enoylglutaryl-[acp] methyl ester. 3-Hydroxyglutaryl-[acp] methyl ester <=> Enoylglutaryl-[acp] methyl ester + H2O (R10117, EC 4.2.1.59). Catalysed by 3-hydroxyacyl-[acyl-carrier-protein] dehydratase: fabZ (K5I26_05655).
5. Enoylglutaryl-[acp] methyl ester => Glutaryl-[acp] methyl ester. Reaction R10118. No gene is listed for this step.
6. Glutaryl-[acp] methyl ester => 3-Ketopimeloyl-[acp] methyl ester. Glutaryl-[acp] methyl ester + Malonyl-[acyl-carrier protein] <=> 3-Ketopimeloyl-[acp] methyl ester + CO2 + Acyl-carrier protein (R10119, EC 2.3.1.179). Catalysed by 3-oxoacyl-[acyl-carrier-protein] synthase II: fabF.
7. 3-Ketopimeloyl-[acp] methyl ester => 3-Hydroxypimeloyl-[acp] methyl ester. 3-Ketopimeloyl-[acp] methyl ester + NADPH + H+ <=> 3-Hydroxypimeloyl-[acp] methyl ester + NADP+ (R10120, EC 1.1.1.100). Catalysed by 3-oxoacyl-[acyl-carrier protein] reductase: fabG, K5I26_06320, K5I26_06930.
8. 3-Hydroxypimeloyl-[acp] methyl ester => Enoylpimeloyl-[acp] methyl ester. 3-Hydroxypimeloyl-[acp] methyl ester <=> Enoylpimeloyl-[acp] methyl ester + H2O (R10121, EC 4.2.1.59). Catalysed by 3-hydroxyacyl-[acyl-carrier-protein] dehydratase: fabZ.
9. Enoylpimeloyl-[acp] methyl ester => Pimeloyl-[acyl-carrier protein] methyl ester. Reaction R10122. No gene is listed for this step.
10. Pimeloyl-[acyl-carrier protein] methyl ester => Pimeloyl-[acyl-carrier protein]. Reaction R09725. No gene is listed for this step.

[Further reactions]
* Dethiobiotin => Biotin. Dethiobiotin + Sulfur donor + 2 S-Adenosyl-L-methionine + 2 e- + 2 H+ <=> Biotin + 2 L-Methionine + 2 5'-Deoxyadenosine (R01078, EC 2.8.1.6). Catalysed by biotin synthase: hydE (K5I26_10875).
* Biotin => Biotinyl-5'-AMP. ATP + Biotin <=> Diphosphate + Biotinyl-5'-AMP (R01074, EC 6.3.4.15). Catalysed by BirA family transcriptional regulator, biotin operon repressor / biotin---[acetyl-CoA-carboxylase] ligase: K5I26_01645, K5I26_09925.
* Biotinyl-5'-AMP => Holo-[carboxylase]. Biotinyl-5'-AMP + Apo-[carboxylase] <=> AMP + Holo-[carboxylase] (R05145, EC 6.3.4.15). Catalysed by BirA family transcriptional regulator, biotin operon repressor / biotin---[acetyl-CoA-carboxylase] ligase: K5I26_01645, K5I26_09925.

Name of this pathway: Biotin metabolism - Sellimonas intestinalis
KEGG pathway sint00780
Class: Metabolism > Metabolism of cofactors and vitamins
